A KEGG organism pathway
Organism: Burkholderia cenocepacia H111 (Prokaryotes > Bacteria > Betaproteobacteria > Burkholderia)
The steps and any description are KEGG's general ones. This genome's genes are matched to them by orthology.

[Reactions]
  2-Hydroxy-2,4-pentadienoate => 4-Hydroxy-2-oxopentanoate. 2-Hydroxy-2,4-pentadienoate + H2O <=> 4-Hydroxy-2-oxopentanoate (R02601, EC 4.2.1.80). Catalysed by 2-keto-4-pentenoate hydratase: mhpD (I35_6006); 2-oxopent-4-enoate/cis-2-oxohex-4-enoate hydratase: I35_5473.
  4-Hydroxy-2-oxopentanoate => Pyruvate + Acetaldehyde. Acetaldehyde + Pyruvate <=> 4-Hydroxy-2-oxopentanoate (R00750, EC 4.1.3.39). Catalysed by 4-hydroxy 2-oxovalerate aldolase: I35_6003; 4-hydroxy-2-oxovalerate/4-hydroxy-2-oxohexanoate aldolase: bphI (I35_5475).
  Acetaldehyde => Acetyl-CoA. Acetaldehyde + CoA + NAD+ <=> Acetyl-CoA + NADH + H+ (R00228, EC 1.2.1.10). Catalysed by acetaldehyde dehydrogenase: I35_6004; acetaldehyde/propanal dehydrogenase: mhpF (I35_5474).
  2-Hydroxymuconate <=> gamma-Oxalocrotonate (R03966, EC 5.3.2.6). Catalysed by 4-oxalocrotonate tautomerase: small molecule metabolism (I35_5700), I35_7182, I35_4542, I35_4800.
  gamma-Oxalocrotonate => 2-Hydroxy-2,4-pentadienoate. gamma-Oxalocrotonate <=> 2-Hydroxy-2,4-pentadienoate + CO2 (R02602, EC 4.1.1.77). Catalysed by 2-oxo-3-hexenedioate decarboxylase: I35_6005.

This pathway is Dioxin degradation - Burkholderia cenocepacia H111.
KEGG pathway bceo00621
Class: Metabolism > Xenobiotics biodegradation and metabolism
